A KEGG organism pathway
Organism: Dermochelys coriacea (leatherback sea turtle) (Eukaryotes > Animals > Reptiles > Testudines)
Derived from the reference map by orthology, which does not show that the pathway is active here.

Genes
- ITGB1 (119850759): integrin beta 1 [K05719]
- ITGA2 (119856335): integrin alpha 2 [K06481]

This pathway is Virion - Rotavirus - Dermochelys coriacea (leatherback sea turtle).
KEGG pathway dcc03271
Class: Genetic Information Processing > Information processing in viruses
